Clusters of the STRING functional association network
Organism: Thermococcus paralvinellae
Each line gives the genes, then the name.

TES1_RS07605, TES1_RS07610, TES1_RS07615, TES1_RS07620, mbhI, TES1_RS07630, TES1_RS07635, TES1_RS07640, mbhE, TES1_RS07650, mnhG, TES1_RS07660, TES1_RS07665 -> Mixed, incl. Ferredoxin hydrogenase complex, and Antiporter activity
TES1_RS07630, TES1_RS07635, TES1_RS07640, mbhE, mnhG, TES1_RS07660, TES1_RS07665 -> Mixed, incl. MrpA C-terminal/MbhE, and Na+/H+ antiporter subunit
TES1_RS07605, TES1_RS07610, TES1_RS07615, TES1_RS07620, mbhI, TES1_RS07650 -> Ferredoxin hydrogenase complex, and NADH:ubiquinone oxidoreductase, subunit 1, conserved site
TES1_RS07670, TES1_RS07675, TES1_RS07680, TES1_RS07685, TES1_RS07690, TES1_RS07700, TES1_RS07705, TES1_RS07710, mbhE, TES1_RS07720, mnhG, TES1_RS07730, TES1_RS07735 -> Mixed, incl. Ferredoxin hydrogenase complex, and Sodium:proton antiporter activity
TES1_RS07705, TES1_RS07710, mbhE, TES1_RS07720, TES1_RS07730 -> Mixed, incl. MrpA C-terminal/MbhE, and Sodium:proton antiporter activity
TES1_RS07675, TES1_RS07680, TES1_RS07685, TES1_RS07690, TES1_RS07700 -> Ferredoxin hydrogenase complex, and NADH-Ubiquinone oxidoreductase (complex I), chain 5 N-terminal
TES1_RS07740, TES1_RS07745, TES1_RS07750, TES1_RS07755, TES1_RS07760, mnhG, TES1_RS07770, TES1_RS07780, TES1_RS07785, TES1_RS07790, TES1_RS07795, TES1_RS07800, TES1_RS07805, TES1_RS07810, TES1_RS07815 -> Mixed, incl. Proton-conducting membrane transporter, and Ferredoxin hydrogenase complex
TES1_RS07785, TES1_RS07790, TES1_RS07795, TES1_RS07800, TES1_RS07810 -> Mixed, incl. NADH:ubiquinone oxidoreductase, 30kDa subunit, conserved site, and 4Fe-4S binding domain
TES1_RS07745, TES1_RS07750, TES1_RS07755, mnhG, TES1_RS07770 -> Mixed, incl. Na+/H+ antiporter subunit, and Na+/H+ antiporter subunit E
TES1_RS07185, TES1_RS07190, mnhG, TES1_RS07210, TES1_RS07215 -> Mixed, incl. Sodium:proton antiporter activity, and Na+/H+ antiporter subunit E
TES1_RS06295, TES1_RS06300, TES1_RS06305, TES1_RS06310, mnhG, TES1_RS06325, TES1_RS06330, TES1_RS06335, TES1_RS06340, TES1_RS06345, TES1_RS06350 -> Mixed, incl. NADH:ubiquinone oxidoreductase, and Ubiquinone
TES1_RS06300, TES1_RS06305, TES1_RS06310, mnhG, TES1_RS06325 -> Mixed, incl. Na+/H+ antiporter subunit, and Na+/H+ antiporter subunit E
TES1_RS06330, TES1_RS06335, TES1_RS06340, TES1_RS06345, TES1_RS06350 -> Ubiquinone, and NADH-Ubiquinone oxidoreductase (complex I), chain 5 N-terminal
TES1_RS04520, nuoI, TES1_RS04530, TES1_RS04535, TES1_RS04540, TES1_RS04545, TES1_RS04550, TES1_RS04555, TES1_RS04560, mbhE, TES1_RS04570, mnhG, TES1_RS04580, TES1_RS04585, trpY, TES1_RS04600, TES1_RS04605 -> Mixed, incl. Ubiquinone, and Sodium:proton antiporter activity
nuoI, TES1_RS04530, TES1_RS04535, TES1_RS04540, TES1_RS04545, TES1_RS04550, TES1_RS04555, TES1_RS04560, mbhE, mnhG, TES1_RS04580, TES1_RS04585 -> Ubiquinone, and Sodium:proton antiporter activity
nuoI, TES1_RS04530, TES1_RS04535, TES1_RS04540, TES1_RS04545 -> Ubiquinone
rpoD, rpoN, rpoK, rpoP, rpoH, TES1_RS01700, TES1_RS01705, rpoA2, TES1_RS02145, TES1_RS02370, TES1_RS02450, tfb, rpoL, TES1_RS05195, tfb-2, TES1_RS06275, tbp, tfe, TES1_RS10280 -> Transcription, DNA-templated
TES1_RS04555, TES1_RS04560, mbhE, mnhG, TES1_RS04580, TES1_RS04585 -> Mixed, incl. Sodium:proton antiporter activity, and MrpA C-terminal/MbhE
rpoD, rpoN, rpoK, rpoP, rpoH, TES1_RS02145, TES1_RS02450, TES1_RS05195, TES1_RS06275, tbp, tfe -> Transcription, DNA-templated, and Helicase/UvrB, N-terminal
TES1_RS00490, TES1_RS00495, TES1_RS00500, TES1_RS00510, TES1_RS00515, TES1_RS00520, TES1_RS00525, mnhG, TES1_RS00535, TES1_RS00540, TES1_RS00545, TES1_RS00550, TES1_RS00555, TES1_RS00560, TES1_RS00565, TES1_RS00570, TES1_RS00575, cobN, TES1_RS00585, TES1_RS11055, TES1_RS11060 -> Mixed, incl. Proton-conducting membrane transporter, and Ligase activity, forming nitrogen-metal bonds
TES1_RS00490, TES1_RS00495, TES1_RS00500, TES1_RS00510, TES1_RS00515, TES1_RS00525, mnhG, TES1_RS00540, TES1_RS00545, TES1_RS00550, TES1_RS00555 -> Mixed, incl. NADH-Ubiquinone oxidoreductase (complex I), chain 5 N-terminus, and 4Fe-4S binding domain
TES1_RS00525, mnhG, TES1_RS00540, TES1_RS00545, TES1_RS00550 -> Mixed, incl. Na+/H+ antiporter subunit, and Na+/H+ antiporter subunit E
TES1_RS00565, TES1_RS00570, TES1_RS00575, cobN, TES1_RS00585 -> Ligase activity, forming nitrogen-metal bonds, and FecCD transport family
rpoD, rpoN, rpoK, rpoP, rpoH, TES1_RS02145 -> RNA polymerase
TES1_RS00150, TES1_RS00155, fdhF, TES1_RS00485, for, TES1_RS05165, TES1_RS05175, cooS, TES1_RS06370, TES1_RS07085, TES1_RS07820 -> Mixed, incl. Aldehyde ferredoxin oxidoreductase activity, and Nitrotoluene degradation
fdhF, TES1_RS00485, cooS, TES1_RS06370, TES1_RS07820 -> Formate dehydrogenase, alpha subunit, and 4Fe-4S dicluster domain
hypD, TES1_RS00470, TES1_RS00825, gltA, TES1_RS00835, shyB, shyC, shyD, shyA, TES1_RS00860, pbp11, TES1_RS00870, TES1_RS00875, TES1_RS00880, TES1_RS04805, hypF, hypE, TES1_RS07230, TES1_RS07240, hypA, TES1_RS07250, hycI, bpsA, fdhD, TES1_RS07835, TES1_RS07840, TES1_RS07845, TES1_RS07850, TES1_RS07855 -> Mixed, incl. Oxidoreductase activity, acting on hydrogen as donor, and Protein maturation
hypD, TES1_RS00470, TES1_RS04805, hypF, hypE, TES1_RS07230, TES1_RS07240, hypA, TES1_RS07250, hycI, bpsA, fdhD, TES1_RS07835, TES1_RS07840, TES1_RS07845, TES1_RS07850, TES1_RS07855 -> Mixed, incl. Coenzyme F420 hydrogenase activity, and ATPase complex
hypD, TES1_RS00470, TES1_RS04805, hypF, hypE, fdhD, TES1_RS07835, TES1_RS07840, TES1_RS07845, TES1_RS07850, TES1_RS07855 -> Coenzyme F420 hydrogenase activity, and ATPase complex
fdhD, TES1_RS07835, TES1_RS07840, TES1_RS07845, TES1_RS07850 -> Coenzyme F420 hydrogenase activity
hypD, TES1_RS00470, TES1_RS04805, hypF, hypE -> ATPase complex, and Iron ion binding
TES1_RS07240, hypA, TES1_RS07250, hycI, bpsA -> Mixed, incl. Metallochaperone activity, and Enzyme activator activity
TES1_RS00825, gltA, TES1_RS00835, shyB, shyC, shyD, shyA, TES1_RS00860, pbp11, TES1_RS00870, TES1_RS00875, TES1_RS00880 -> Mixed, incl. Sulfur metabolism, and Thi4 family
shyB, shyC, shyD, shyA, TES1_RS00860, pbp11, TES1_RS00870 -> Sulfur metabolism, and TatD related DNase
TES1_RS00105, TES1_RS01540, TES1_RS01550, TES1_RS01555, TES1_RS01560, TES1_RS01565, TES1_RS01570, TES1_RS01575, TES1_RS01580, TES1_RS01585, TES1_RS01870, TES1_RS03320, TES1_RS03325, TES1_RS05990, TES1_RS05995, TES1_RS06000, TES1_RS06005, TES1_RS07395, TES1_RS08275, TES1_RS08280, TES1_RS08285, TES1_RS08290, TES1_RS08295, TES1_RS08305, TES1_RS08310, TES1_RS08315, TES1_RS08320, TES1_RS10540, TES1_RS10545, TES1_RS10550, TES1_RS10575, TES1_RS10580, TES1_RS10595 -> Mostly uncharacterized, incl. DNA modification, and YgjP-like, metallopeptidase domain
TES1_RS00105, TES1_RS03320, TES1_RS03325, TES1_RS07395, TES1_RS08275, TES1_RS08280, TES1_RS08285, TES1_RS08290, TES1_RS08295, TES1_RS08305, TES1_RS08310, TES1_RS08315, TES1_RS08320, TES1_RS10540, TES1_RS10545, TES1_RS10550, TES1_RS10595 -> Mixed, incl. DNA modification, and YgjP-like, metallopeptidase domain
TES1_RS07395, TES1_RS08275, TES1_RS08280, TES1_RS08285, TES1_RS08290, TES1_RS08295, TES1_RS08305, TES1_RS08310, TES1_RS08315, TES1_RS08320 -> DNA modification, and YgjP-like, metallopeptidase domain
TES1_RS08275, TES1_RS08280, TES1_RS08285, TES1_RS08290, TES1_RS08305 -> Mixed, incl. MarR family, and Transglutaminase-like
TES1_RS00105, TES1_RS03320, TES1_RS03325, TES1_RS10540, TES1_RS10545, TES1_RS10550, TES1_RS10595 -> Mixed, incl. AAA domain, and Domain of unknown function (DUF3368)
TES1_RS01540, TES1_RS01550, TES1_RS01555, TES1_RS01560, TES1_RS01565, TES1_RS01570, TES1_RS01575, TES1_RS01580, TES1_RS01585, TES1_RS05990, TES1_RS05995, TES1_RS06000, TES1_RS06005 -> Mixed, incl. Glycerophosphodiester phosphodiesterase domain, and Alpha/Beta hydrolase fold
